DTTP biosynthesis in Avibacterium avium

Class: Pyrimidine metabolism. Proteins placed by automatic annotation (unreviewed entries).

Member: thymidylate synthase (EC 2.1.1.45). Genes: thyA (NCTC11297_00749, A0A379AQS8)
  dUMP + (6R)-5,10-methylene-5,6,7,8-tetrahydrofolate = 7,8-dihydrofolate + dTMP [RHEA:12104]
